Organism: Spirodela polyrhiza
Source: MapMan bin assignment (MapMan store resource 545)

Genes assigned to this bin (1):
- spipo30g0013400

MapMan bin: Nucleotide metabolism > purines > ribonucleotide (RN) anabolism > formylglycinamidine RN synthase (PUR4)
Identifier: 6.1.1.4
Parent bin: Nucleotide metabolism > purines > ribonucleotide (RN) anabolism
